A KEGG organism pathway
Organism: Vreelandella alkaliphila (Prokaryotes > Bacteria > other Gammaproteobacteria > Vreelandella)
Genes are placed on KEGG's reference pathway by orthology. The organism may not use every step.

## Reactions
- Gangliotriaosylceramide-II3 sulfate => Lactosylceramide sulfate. Gangliotriaosylceramide-II3 sulfate + H2O <=> Lactosylceramide sulfate + N-Acetyl-D-galactosamine (R12963, EC 3.2.1.52). Catalysed by hexosaminidase: CUU95_00870.
- Globoside => alpha-D-Galactosyl-(1->4)-beta-D-galactosyl-(1->4)-beta-D-glucosyl-(1<->1)-ceramide. alpha-D-Galactosyl-(1->4)-beta-D-galactosyl-(1->4)-beta-D-glucosyl-(1<->1)-ceramide + N-Acetyl-D-galactosamine <=> Globoside + H2O (R04184, EC 3.2.1.52). Catalysed by hexosaminidase: CUU95_00870.
- N-Acetyl-D-galactosaminyl-(N-acetylneuraminyl)-D-galactosyl-D-glucosylceramide => GM3. N-Acetyl-D-galactosaminyl-(N-acetylneuraminyl)-D-galactosyl-D-glucosylceramide + H2O <=> GM3 + N-Acetyl-D-galactosamine (R04586, EC 3.2.1.52). Catalysed by hexosaminidase: CUU95_00870.
- GA2 => Lactosylceramide. GA2 + H2O <=> Lactosylceramide + N-Acetyl-D-galactosamine (R03492, EC 3.2.1.52). Catalysed by hexosaminidase: CUU95_00870.

The pathway described above: Sphingolipid metabolism - Vreelandella alkaliphila
KEGG pathway halk00600
Class: Metabolism > Lipid metabolism
